Organism: Acidiphilium rubrum. Proteins placed by automatic annotation (unreviewed entries).

Sub-pathway: phosphatidylglycerol from CDP-diacylglycerol
Step 2 of 2: phosphatidylglycerophosphatase (EC 3.1.3.27). Genes: SAMN05421828_105125 (A0A8G2CJE9)
  a 1,2-diacyl-sn-glycero-3-phospho-(1'-sn-glycero-3'-phosphate) + H2O = a 1,2-diacyl-sn-glycero-3-phospho-(1'-sn-glycerol) + phosphate [RHEA:33751]

Pathway: phosphatidylglycerol biosynthesis (phospholipid metabolism) in Acidiphilium rubrum.
